Organism: Botrytis porri. Proteins placed by automatic annotation (unreviewed entries).

Sub-pathway: all-trans-phytoene from geranylgeranyl diphosphate
Step 1 of 1: 15-cis-phytoene synthase (EC 2.5.1.32); lycopene beta-cyclase (EC 5.5.1.19). Genes: BPOR_0043g00160 (A0A4Z1L2I2)
  2 (2E,6E,10E)-geranylgeranyl diphosphate = 15-cis-phytoene + 2 diphosphate [RHEA:34475]
  all-trans-lycopene = gamma-carotene [RHEA:32219]
  gamma-carotene = all-trans-beta-carotene [RHEA:32239]

Pathway: phytoene biosynthesis (carotenoid biosynthesis) in Botrytis porri.
